Secondary metabolism > terpenoids > carotenoid biosynthesis > carotenes > lycopene beta cyclase (LCY-b)
Lotus japonicus, MapMan bin assignment (MapMan store resource 543)

Identifier: 9.1.6.1.6
Parent bin: Secondary metabolism > terpenoids > carotenoid biosynthesis > carotenes

Genes assigned to this bin (2):
- lotjagi3g1v0178200
- lotjagi1g1v0665500
